Phosphatidylinositol phosphate biosynthesis in Brevibacterium sanguinis

Class: Phospholipid metabolism. Proteins placed by automatic annotation (unreviewed entries).

Member. Genes: DFO65_107126 (A0A366IJZ9)
  1,2-di-(9Z-octadecenoyl)-sn-glycero-3-cytidine-5'-diphosphate + 1D-myo-inositol 3-phosphate = 1,2-di-(9Z-octadecenoyl)-sn-glycero-3-phospho-(1D-myo-inositol-3-phosphate) + CMP + H(+) [RHEA:61216]
  a CDP-1,2-diacyl-sn-glycerol + 1D-myo-inositol 3-phosphate = a 1,2-diacyl-sn-glycero-3-phospho-(1D-myo-inositol-3-phosphate) + CMP + H(+) [RHEA:60504]
